EMBL GEMs Lyngbya aestuarii BL J: Glycine and Serine Metabolism
Organism: Lyngbya aestuarii BL J
8 reactions and 6 genes.
The model file names no subsystems; reactions are grouped by the subsystem or pathway that their identifiers have in BiGG, VMH, KEGG or MetaCyc, so a group may be only a fragment of its pathway.

1. Alanine glyoxylate aminotransferase  irreversible (AGTi), EC 2.6.1.44
   L-Alanine + Glyoxylate <=> Glycine + Pyruvate  (cytosol)
   Genes: WP_023066616.1

2. Glycine hydroxymethyltransferase, reversible (GHMT2r), EC 2.1.2.1
   L-Serine + 5,6,7,8-Tetrahydrofolate <=> Glycine + H2O + 5,10-Methylenetetrahydrofolate  (cytosol)
   Genes: WP_023064758.1

3. Glycine C-acetyltransferase (GLYAT), EC 2.3.1.37
   Acetyl-CoA + Glycine <=> L-2-Amino-3-oxobutanoate + Coenzyme A  (cytosol)
   Genes: WP_023069129.1

4. D-serine dehydrogenase (DSERDHr)
   Nicotinamide adenine dinucleotide phosphate + D-Serine <=> 2-Aminomalonate semialdehyde + H+ + Nicotinamide adenine dinucleotide phosphate - reduced  (cytosol)
   Genes: WP_023064371.1

5. L-serine dehydrogenase (LSERDHr), EC 1.1.1.276
   Nicotinamide adenine dinucleotide phosphate + L-Serine <=> 2-Aminomalonate semialdehyde + H+ + Nicotinamide adenine dinucleotide phosphate - reduced  (cytosol)
   Genes: WP_023064371.1

6. Phosphoglycerate dehydrogenase (PGCD), EC 1.1.1.95
   3-Phospho-D-glycerate + Nicotinamide adenine dinucleotide => 3-Phosphohydroxypyruvate + H+ + Nicotinamide adenine dinucleotide - reduced  (cytosol)
   Genes: WP_040484245.1

7. Phosphoserine transaminase (PSERT), EC 2.6.1.52
   3-Phosphohydroxypyruvate + L-Glutamate => 2-Oxoglutarate + O-Phospho-L-serine  (cytosol)

8. L-serine deaminase (SERD_L), EC 4.3.1.19
   L-Serine => Ammonium + Pyruvate  (cytosol)
   Genes: WP_023067781.1